Organism: Acetobacterium woodii DSM 1030. Proteins placed by automatic annotation (unreviewed entries).

Member: D-alanine--D-alanine ligase (EC 6.3.2.4). Genes: ddlA (Awo_c03630, H6LH26)
  2 D-alanine + ATP = D-alanyl-D-alanine + ADP + phosphate + H(+) [RHEA:11224]
Member: UDP-N-acetylmuramate dehydrogenase (EC 1.3.1.98). Genes: murB (Awo_c26930, H6LFF9)
  UDP-N-acetyl-alpha-D-muramate + NADP(+) = UDP-N-acetyl-3-O-(1-carboxyvinyl)-alpha-D-glucosamine + NADPH + H(+) [RHEA:12248]
Member: glutamate racemase (EC 5.1.1.3). Genes: murI (Awo_c25620, H6LE86)
  L-glutamate = D-glutamate [RHEA:12813]
Member: UDP-N-acetylmuramoyl-L-alanine--D-glutamate ligase (EC 6.3.2.9). Genes: murD (Awo_c09600, H6LCG6)
  UDP-N-acetyl-alpha-D-muramoyl-L-alanine + D-glutamate + ATP = UDP-N-acetyl-alpha-D-muramoyl-L-alanyl-D-glutamate + ADP + phosphate + H(+) [RHEA:16429]
Member: UDP-N-acetylmuramoyl-L-alanyl-D-glutamate--L-lysine ligase (EC 6.3.2.7). Genes: murE (Awo_c08480, H6LB87)
  UDP-N-acetyl-alpha-D-muramoyl-L-alanyl-D-glutamate + L-lysine + ATP = UDP-N-acetyl-alpha-D-muramoyl-L-alanyl-gamma-D-glutamyl-L-lysine + ADP + phosphate + H(+) [RHEA:17969]
Member: UDP-N-acetylglucosamine 1-carboxyvinyltransferase (EC 2.5.1.7). Genes: murA (Awo_c07690, H6LKH3)
  phosphoenolpyruvate + UDP-N-acetyl-alpha-D-glucosamine = UDP-N-acetyl-3-O-(1-carboxyvinyl)-alpha-D-glucosamine + phosphate [RHEA:18681]
Member: UDP-N-acetylmuramate--L-alanine ligase (EC 6.3.2.8). Genes: murC (Awo_c30040, H6LI32)
  UDP-N-acetyl-alpha-D-muramate + L-alanine + ATP = UDP-N-acetyl-alpha-D-muramoyl-L-alanine + ADP + phosphate + H(+) [RHEA:23372]
Member: peptidoglycan glycosyltransferase (EC 2.4.99.28). Genes: pbpF (Awo_c21980, H6LC24), Awo_c33590 (H6LKX8)
  [GlcNAc-(1->4)-Mur2Ac(oyl-L-Ala-gamma-D-Glu-L-Lys-D-Ala-D-Ala)](n)-di-trans,octa-cis-undecaprenyl diphosphate + beta-D-GlcNAc-(1->4)-Mur2Ac(oyl-L-Ala-gamma-D-Glu-L-Lys-D-Ala-D-Ala)-di-trans,octa-cis-undecaprenyl diphosphate = [GlcNAc-(1->4)-Mur2Ac(oyl-L-Ala-gamma-D-Glu-L-Lys-D-Ala-D-Ala)](n+1)-di-trans,octa-cis-undecaprenyl diphosphate + di-trans,octa-cis-undecaprenyl diphosphate + H(+) [RHEA:23708]
Member: UDP-N-acetylmuramoyl-tripeptide--D-alanyl-D-alanine ligase (EC 6.3.2.10). Genes: murF (Awo_c09580, H6LCG4)
  D-alanyl-D-alanine + UDP-N-acetyl-alpha-D-muramoyl-L-alanyl-gamma-D-glutamyl-meso-2,6-diaminopimelate + ATP = UDP-N-acetyl-alpha-D-muramoyl-L-alanyl-gamma-D-glutamyl-meso-2,6-diaminopimeloyl-D-alanyl-D-alanine + ADP + phosphate + H(+) [RHEA:28374]
Member: phospho-N-acetylmuramoyl-pentapeptide-transferase (EC 2.7.8.13). Genes: mraY (Awo_c09590, H6LCG5)
  UDP-N-acetyl-alpha-D-muramoyl-L-alanyl-gamma-D-glutamyl-meso-2,6-diaminopimeloyl-D-alanyl-D-alanine + di-trans,octa-cis-undecaprenyl phosphate = di-trans,octa-cis-undecaprenyl diphospho-N-acetyl-alpha-D-muramoyl-L-alanyl-D-glutamyl-meso-2,6-diaminopimeloyl-D-alanyl-D-alanine + UMP [RHEA:28386]
Member: undecaprenyldiphospho-muramoylpentapeptide beta-N-acetylglucosaminyltransferase (EC 2.4.1.227). Genes: murG1 (Awo_c09620, H6LCG8)
  di-trans,octa-cis-undecaprenyl diphospho-N-acetyl-alpha-D-muramoyl-L-alanyl-D-glutamyl-meso-2,6-diaminopimeloyl-D-alanyl-D-alanine + UDP-N-acetyl-alpha-D-glucosamine = di-trans,octa-cis-undecaprenyl diphospho-[N-acetyl-alpha-D-glucosaminyl-(1->4)]-N-acetyl-alpha-D-muramoyl-L-alanyl-D-glutamyl-meso-2,6-diaminopimeloyl-D-alanyl-D-alanine + UDP + H(+) [RHEA:31227]
Member: lipid II isoglutaminyl synthase (glutamine-hydrolyzing) (EC 6.3.5.13). Genes: murT (Awo_c23820, H6LDB0)
  beta-D-GlcNAc-(1->4)-Mur2Ac(oyl-L-Ala-gamma-D-Glu-L-Lys-D-Ala-D-Ala)-di-trans,octa-cis-undecaprenyl diphosphate + L-glutamine + ATP + H2O = beta-D-GlcNAc-(1->4)-Mur2Ac(oyl-L-Ala-D-isoglutaminyl-L-Lys-D-Ala-D-Ala)-di-trans,octa-cis-undecaprenyl diphosphate + L-glutamate + ADP + phosphate + H(+) [RHEA:57928]
  beta-D-GlcNAc-(1->4)-Mur2Ac(oyl-L-Ala-gamma-D-O-P-Glu-L-Lys-D-Ala-D-Ala)-di-trans,octa-cis-undecaprenyl diphosphate + NH4(+) = beta-D-GlcNAc-(1->4)-Mur2Ac(oyl-L-Ala-D-isoglutaminyl-L-Lys-D-Ala-D-Ala)-di-trans,octa-cis-undecaprenyl diphosphate + phosphate + H(+) [RHEA:57932]
  beta-D-GlcNAc-(1->4)-Mur2Ac(oyl-L-Ala-gamma-D-Glu-L-Lys-D-Ala-D-Ala)-di-trans,octa-cis-undecaprenyl diphosphate + ATP = beta-D-GlcNAc-(1->4)-Mur2Ac(oyl-L-Ala-gamma-D-O-P-Glu-L-Lys-D-Ala-D-Ala)-di-trans,octa-cis-undecaprenyl diphosphate + ADP [RHEA:59488]
Other members. Genes: dacB3 (Awo_c14490, H6LFU4)

Pathway: peptidoglycan biosynthesis (cell wall biogenesis) in Acetobacterium woodii DSM 1030.
